Isomerases: racemases and epimerases (EC 5.1) in the metabolic network rhea_BUCAI of Buchnera aphidicola subsp. Acyrthosiphon pisum (strain APS) (Acyrthosiphon pisum symbiotic bacterium)

- glutamate racemase: D-glutamate <=> L-glutamate [generic compartment 1]. Genes: BU554. EC 5.1.1.3
- ribulose-phosphate 3-epimerase: D-ribulose 5-phosphate <=> D-xylulose 5-phosphate [generic compartment 1]. Genes: BU537. EC 5.1.3.1
- diaminopimelate epimerase: meso-2,6-diaminopimelate <=> (2S,6S)-2,6-diaminopimelate [generic compartment 1]. Genes: BU589. EC 5.1.1.7
